Formaldehyde degradation in Paramesorhizobium salinisoli

Class: One-carbon metabolism. Proteins placed by automatic annotation (unreviewed entries).

Sub-pathway: formate from formaldehyde (H(4)MPT route)
Step 3 of 5: methenyltetrahydromethanopterin cyclohydrolase (EC 3.5.4.27). Genes: mch (DUT91_09225, A0A368K8P4)
  5,10-methenyl-5,6,7,8-tetrahydromethanopterin + H2O = N(5)-formyl-5,6,7,8-tetrahydromethanopterin + H(+) [RHEA:19053]
Step 4 of 5: formylmethanofuran--tetrahydromethanopterin N-formyltransferase (EC 2.3.1.101). Genes: fhcD (DUT91_09190, A0A368K715)
  N-formylmethanofuran + 5,6,7,8-tetrahydromethanopterin + H(+) = N(5)-formyl-5,6,7,8-tetrahydromethanopterin + methanofuran [RHEA:18061]
